# Nutrient uptake > nitrogen assimilation > ammonium assimilation

Organism: Actinidia chinensis
Source: MapMan bin assignment (PLAZA 5.0)

Nutrient uptake > nitrogen assimilation > ammonium assimilation > glutamine synthetase activities (5):
Actinidia08523, Actinidia40203, Actinidia17203, Actinidia06486, Actinidia18890

Nutrient uptake > nitrogen assimilation > ammonium assimilation > glutamate synthase activities (4):
Actinidia08638, Actinidia09260, Actinidia17946, Actinidia34209

Identifier: 25.1.4
Parent bin: Nutrient uptake > nitrogen assimilation
Child terms with annotated genes: Nutrient uptake > nitrogen assimilation > ammonium assimilation > glutamine synthetase activities (5); Nutrient uptake > nitrogen assimilation > ammonium assimilation > glutamate synthase activities (4)
